Coenzyme metabolism > lipoic acid biosynthesis > lipoate synthase
Zostera marina, MapMan bin assignment (PLAZA 5.0)

Identifier: 7.15.1
Parent bin: Coenzyme metabolism > lipoic acid biosynthesis

Genes assigned to this bin (1):
- Zosma01g07100
